Protoheme biosynthesis in Arsenicitalea aurantiaca

Class: Porphyrin-containing compound metabolism. Proteins placed by automatic annotation (unreviewed entries).

Sub-pathway: protoheme from protoporphyrin-IX
Step 1 of 1: protoporphyrin ferrochelatase (EC 4.98.1.1); coproporphyrin ferrochelatase (EC 4.99.1.9). Genes: hemH (EMQ25_00380, A0A433XK51)
  heme b + 2 H(+) = protoporphyrin IX + Fe(2+) [RHEA:22584]
  Fe-coproporphyrin III + 2 H(+) = coproporphyrin III + Fe(2+) [RHEA:49572]
